Protoporphyrin-IX biosynthesis in Bradyrhizobium erythrophlei

Class: Porphyrin-containing compound metabolism. Proteins placed by automatic annotation (unreviewed entries).

Sub-pathway: 5-aminolevulinate from glycine
Step 1 of 1: 5-aminolevulinate synthase (EC 2.3.1.37). Genes: SAMN05444170_1480 (A0A1M7TE49), SAMN05444170_2086 (A0A1M7TLX0)
  succinyl-CoA + glycine + H(+) = 5-aminolevulinate + CO2 + CoA [RHEA:12921]

Sub-pathway: coproporphyrinogen-III from 5-aminolevulinate
Step 1 of 4: porphobilinogen synthase (EC 4.2.1.24). Genes: SAMN05444170_6369 (A0A1M7URR3)
  2 5-aminolevulinate = porphobilinogen + 2 H2O + H(+) [RHEA:24064]
Step 2 of 4: hydroxymethylbilane synthase (EC 2.5.1.61). Genes: SAMN05444170_1146 (A0A1M7T923)
  4 porphobilinogen + H2O = hydroxymethylbilane + 4 NH4(+) [RHEA:13185]
Step 3 of 4: uroporphyrinogen-III synthase (EC 4.2.1.75). Genes: SAMN05444170_2712 (A0A1M7TUD5)
  hydroxymethylbilane = uroporphyrinogen III + H2O [RHEA:18965]
Step 4 of 4: uroporphyrinogen decarboxylase (EC 4.1.1.37). Genes: hemE (SAMN05444170_1145, A0A1M7T983)
  uroporphyrinogen III + 4 H(+) = coproporphyrinogen III + 4 CO2 [RHEA:19865]

Sub-pathway: protoporphyrinogen-IX from coproporphyrinogen-III (O2 route)
Step 1 of 1: coproporphyrinogen oxidase (EC 1.3.3.3). Genes: hemF (SAMN05444170_1091, A0A1M7T888)
  coproporphyrinogen III + O2 + 2 H(+) = protoporphyrinogen IX + 2 CO2 + 2 H2O [RHEA:18257]

Sub-pathway: protoporphyrin-IX from protoporphyrinogen-IX
Step 1 of 1. Genes: SAMN05444170_2782 (A0A1M7TVE7)
  protoporphyrinogen IX + 3 A = protoporphyrin IX + 3 AH2 [RHEA:62000]
